S-adenosyl-L-methionine biosynthesis in Jonquetella anthropi DSM 22815

Class: Amino-acid biosynthesis. Proteins placed by automatic annotation (unreviewed entries).

Sub-pathway: S-adenosyl-L-methionine from L-methionine
Step 1 of 1: methionine adenosyltransferase (EC 2.5.1.6). Genes: metK (JonanDRAFT_1214, H0ULT9)
  L-methionine + ATP + H2O = S-adenosyl-L-methionine + phosphate + diphosphate [RHEA:21080]
